L-tryptophan biosynthesis in Candidatus Nanopelagicus abundans

Class: Amino-acid biosynthesis. Proteins placed by automatic annotation (unreviewed entries).

Sub-pathway: L-tryptophan from chorismate
Step 1 of 5: anthranilate synthase (EC 4.1.3.27). Genes: trpE (B1sIIB91_03445, A0A249L4H5)
  chorismate + L-glutamine = anthranilate + pyruvate + L-glutamate + H(+) [RHEA:21732]
Step 2 of 5: anthranilate phosphoribosyltransferase (EC 2.4.2.18). Genes: trpD (B1sIIB91_02555, A0A249L3Y8)
  N-(5-phospho-beta-D-ribosyl)anthranilate + diphosphate = 5-phospho-alpha-D-ribose 1-diphosphate + anthranilate [RHEA:11768]
Step 4 of 5: indole-3-glycerol-phosphate synthase (EC 4.1.1.48). Genes: trpC (B1sIIB91_03440, A0A249L4I2)
  1-(2-carboxyphenylamino)-1-deoxy-D-ribulose 5-phosphate + H(+) = (1S,2R)-1-C-(indol-3-yl)glycerol 3-phosphate + CO2 + H2O [RHEA:23476]
Step 5 of 5: tryptophan synthase (EC 4.2.1.20). Genes: trpA (B1sIIB91_03430, A0A249L4D8), trpB (B1sIIB91_03435, A0A249L4E2)
  (1S,2R)-1-C-(indol-3-yl)glycerol 3-phosphate + L-serine = D-glyceraldehyde 3-phosphate + L-tryptophan + H2O [RHEA:10532]
